Organism: Planctopirus hydrillae. Proteins placed by automatic annotation (unreviewed entries).

Sub-pathway: (S)-malate from fumarate
Step 1 of 1: fumarate hydratase (EC 4.2.1.2). Genes: aspA (A6X21_16485, A0A1C3ET16)
  (S)-malate = fumarate + H2O [RHEA:12460]

Sub-pathway: isocitrate from oxaloacetate
Step 1 of 2: citrate synthase (unknown stereospecificity) (EC 2.3.3.16); citrate (Si)-synthase (EC 2.3.3.1). Genes: A6X21_22620 (A0A1C3EDK3)
  oxaloacetate + acetyl-CoA + H2O = citrate + CoA + H(+) [RHEA:16845]
Step 2 of 2: aconitate hydratase (EC 4.2.1.3); 2-methylisocitrate dehydratase (EC 4.2.1.99). Genes: A6X21_13655 (A0A1C3E3X7)
  citrate = D-threo-isocitrate [RHEA:10336]
  (2S,3R)-3-hydroxybutane-1,2,3-tricarboxylate = 2-methyl-cis-aconitate + H2O [RHEA:17941]

Sub-pathway: succinate from succinyl-CoA (ligase route)
Step 1 of 1: succinate--CoA ligase (ADP-forming) (EC 6.2.1.5); succinate--CoA ligase (GDP-forming) (EC 6.2.1.4). Genes: sucC (A6X21_16410, A0A1C3ET00), sucD (A6X21_16405, A0A1C3ET51)
  succinate + ATP + CoA = succinyl-CoA + ADP + phosphate [RHEA:17661]
  GTP + succinate + CoA = succinyl-CoA + GDP + phosphate [RHEA:22120]

Not placed at a step:
Other members. Genes: A6X21_21880 (A0A1C3EFE3)

Pathway: tricarboxylic acid cycle (carbohydrate metabolism) in Planctopirus hydrillae.
